A KEGG organism pathway
Organism: Sphingobacterium oryzagri (Prokaryotes > Bacteria > Bacteroidota > Sphingobacterium)
Derived from the reference map by orthology, which does not show that the pathway is active here.
Only part of this genome's gene assignments is listed here.

## Reactions
* Oxaloacetate + Propanoyl-CoA <=> 2-Methylcitrate. 2-Methylcitrate + CoA <=> Propanoyl-CoA + Oxaloacetate + H2O (R00931, EC 2.3.3.5). Catalysed by 2-methylcitrate synthase: prpC (PQ465_15285).
* (2S,3R)-3-Hydroxybutane-1,2,3-tricarboxylate <=> Succinate. (2S,3R)-3-Hydroxybutane-1,2,3-tricarboxylate <=> Pyruvate + Succinate (R00409, EC 4.1.3.30). Catalysed by methylisocitrate lyase: prpB (PQ465_15290).
* Propanoyl-CoA <=> Propionyladenylate. Propionyladenylate + CoA <=> AMP + Propanoyl-CoA (R00926, EC 6.2.1.1). Catalysed by acetyl-CoA synthetase: acs (PQ465_03680).
* Propionyladenylate <=> Propanoate. ATP + Propanoate <=> Diphosphate + Propionyladenylate (R01354, EC 6.2.1.1). Catalysed by acetyl-CoA synthetase: acs.
* Enzyme N6-(dihydrolipoyl)lysine => Enzyme N6-(lipoyl)lysine. Enzyme N6-(dihydrolipoyl)lysine + NAD+ <=> Enzyme N6-(lipoyl)lysine + NADH + H+ (R07618, EC 1.8.1.4). Catalysed by dihydrolipoyl dehydrogenase: lpdA (PQ465_17625), lpdA (PQ465_17640).
* Acetyl-CoA => Malonyl-CoA. ATP + Acetyl-CoA + HCO3- <=> ADP + Orthophosphate + Malonyl-CoA (R00742, EC 6.4.1.2). Catalysed by acetyl-CoA carboxylase, biotin carboxylase subunit: accC (PQ465_17335); acetyl-CoA carboxylase carboxyl transferase subunit beta: accD (PQ465_17815); acetyl-CoA carboxylase biotin carboxyl carrier protein: accB (PQ465_17330).
* Succinate <=> Succinyl-CoA. ATP + Succinate + CoA <=> ADP + Orthophosphate + Succinyl-CoA (R00405, EC 6.2.1.5). Catalysed by succinyl-CoA synthetase alpha subunit: sucD (PQ465_05280); succinyl-CoA synthetase beta subunit: sucC (PQ465_17670).

This pathway is Propanoate metabolism - Sphingobacterium oryzagri.
KEGG pathway sop00640
Class: Metabolism > Carbohydrate metabolism

## Modules complete in this genome
* Methylcitrate cycle (M00982)
